L-phenylalanine biosynthesis in Persicitalea jodogahamensis

Class: Amino-acid biosynthesis. Proteins placed by automatic annotation (unreviewed entries).

Sub-pathway: phenylpyruvate from prephenate
Step 1 of 1: prephenate dehydratase (EC 4.2.1.51); chorismate mutase (EC 5.4.99.5). Genes: pheA (GCM10007390_32160, A0A8J3D587)
  prephenate + H(+) = 3-phenylpyruvate + CO2 + H2O [RHEA:21648]
  chorismate = prephenate [RHEA:13897]
